Amino acid metabolism
Malus domestica, MapMan bin assignment (PLAZA 5.0)

Identifier: 4
Child terms with annotated genes: Amino acid metabolism > biosynthesis (248); Amino acid metabolism > degradation (96); Amino acid metabolism > amino acid racemization (7)

Amino acid metabolism > biosynthesis (248):
MD00G1009000, MD00G1037100, MD00G1050500, MD00G1120400, MD00G1130500, MD00G1141100, MD00G1181400, MD01G1015400, MD01G1019500, MD01G1019700, MD01G1024400, MD01G1029700, MD01G1033800, MD01G1051000, MD01G1108900, MD01G1140200, MD01G1149800, MD02G1002700, MD02G1020800, MD02G1075400, MD02G1075800, MD02G1094700, MD02G1119200, MD02G1119500, MD02G1119600,
MD02G1126200, MD02G1187100, MD02G1191100, MD02G1191300, MD02G1201600, MD02G1207300, MD02G1238300, MD03G1020600, MD03G1066000, MD03G1072500, MD03G1104300, MD03G1104400, MD03G1104500, MD03G1109900, MD03G1111400, MD03G1134800, MD03G1168700, MD03G1187100, MD03G1198000, MD03G1200800, MD03G1208800, MD03G1229100, MD03G1260400, MD04G1003600, MD04G1055100,
MD04G1062100, MD04G1119400, MD04G1121900, MD04G1132900, MD04G1136200, MD04G1198600, MD04G1213800, MD04G1219000, MD05G1003800, MD05G1010900, MD05G1042700, MD05G1061200, MD05G1063100, MD05G1088400, MD05G1110400, MD05G1110500, MD05G1111000, MD05G1206300, MD05G1222800, MD05G1230200, MD05G1271100, MD05G1281300, MD05G1312200, MD05G1348000, MD06G1007300,
MD06G1028700, MD06G1033100, MD06G1033200, MD06G1055800, MD06G1118700, MD06G1144000, MD06G1144100, MD06G1151000, MD06G1172000, MD06G1202500, MD06G1205300, MD06G1205500, MD06G1235500, MD07G1084600, MD07G1085800, MD07G1119600, MD07G1175200, MD07G1204500, MD07G1214500, MD07G1216200, MD07G1223000, MD08G1028500, MD08G1057400, MD08G1069600, MD08G1075600,
MD08G1092600, MD08G1134500, MD08G1186700, MD08G1249200, MD09G1003700, MD09G1006100, MD09G1054200, MD09G1057700, MD09G1058000, MD09G1129300, MD09G1151500, MD09G1157900, MD09G1173000, MD09G1185100, MD09G1187000, MD09G1239300, MD09G1276300, MD09G1277000, MD10G1004700, MD10G1009700, MD10G1013700, MD10G1068900, MD10G1070600, MD10G1088500, MD10G1098200,
MD10G1098700, MD10G1114000, MD10G1114500, MD10G1116600, MD10G1142000, MD10G1147300, MD10G1193300, MD10G1204400, MD10G1251700, MD10G1260100, MD10G1269200, MD10G1275300, MD10G1291700, MD10G1322400, MD11G1021800, MD11G1070800, MD11G1078000, MD11G1078200, MD11G1078700, MD11G1108600, MD11G1123300, MD11G1125100, MD11G1131000, MD11G1157600, MD11G1179000,
MD11G1194500, MD11G1202100, MD11G1213900, MD11G1214000, MD11G1217800, MD11G1218500, MD11G1223500, MD11G1249900, MD11G1280700, MD12G1008100, MD12G1008900, MD12G1021300, MD12G1036500, MD12G1091800, MD12G1093700, MD12G1094100, MD12G1094200, MD12G1136700, MD12G1138500, MD12G1145600, MD12G1150700, MD12G1228800, MD12G1236000, MD13G1016400, MD13G1019500,
MD13G1041100, MD13G1066600, MD13G1098100, MD13G1192800, MD13G1193400, MD13G1199600, MD13G1222900, MD14G1005500, MD14G1006200, MD14G1006400, MD14G1018500, MD14G1023300, MD14G1084400, MD14G1099300, MD14G1126800, MD14G1159300, MD14G1177900, MD14G1211600, MD14G1242700, MD15G1024200, MD15G1040000, MD15G1052400, MD15G1052500, MD15G1063000, MD15G1063100,
MD15G1077000, MD15G1142500, MD15G1145900, MD15G1212700, MD15G1219600, MD15G1233200, MD15G1233400, MD15G1242600, MD15G1298200, MD15G1302500, MD15G1324200, MD15G1329000, MD15G1332600, MD15G1332900, MD15G1335500, MD15G1335600, MD15G1342400, MD15G1342500, MD15G1372600, MD15G1443800, MD16G1010800, MD16G1013900, MD16G1017700, MD16G1043200, MD16G1065700,
MD16G1099000, MD16G1129600, MD16G1193500, MD16G1194200, MD16G1199500, MD16G1199600, MD16G1227200, MD16G1275900, MD17G1007300, MD17G1010100, MD17G1051900, MD17G1054600, MD17G1118200, MD17G1139200, MD17G1143900, MD17G1154300, MD17G1171300, MD17G1215800, MD17G1218700, MD17G1219100, MD17G1231900, MD17G1232500, MD17G1246800

Amino acid metabolism > degradation (96):
- MD16G1145800
- MD11G1183500
- MD11G1002200
- MD11G1255300
- MD14G1196000
- MD10G1256600
- MD15G1219200
- MD10G1003100
- MD13G1114500
- MD17G1070700
- MD09G1191900
- MD02G1229900
- MD07G1111300
- MD04G1057400
- MD13G1147400
- MD05G1238300
- MD15G1251700
- MD10G1216600
- MD15G1133900
- MD12G1101800
- MD16G1078500
- MD05G1228600
- MD09G1216600
- MD02G1105000
- MD05G1271700
- MD12G1125400
- MD03G1237300
- MD14G1000800
- MD12G1246700
- MD17G1128700
- MD05G1228700
- MD13G1115100
- MD05G1110400
- MD09G1139200
- MD07G1119200
- MD05G1082300
- MD13G1114900
- MD02G1191300
- MD15G1309700
- MD15G1063100
- MD08G1075600
- MD03G1209400
- MD02G1204200
- MD13G1114100
- MD02G1105300
- MD10G1331100
- MD12G1125200
- MD01G1005600
- MD09G1080200
- MD05G1110500
- MD10G1114000
- MD14G1126800
- MD10G1269200
- MD13G1165700
- MD01G1040200
- MD08G1250500
- MD08G1057200
- MD15G1420700
- MD17G1135300
- MD04G1186700
- MD10G1256900
- MD11G1280500
- MD17G1206300
- MD15G1302500
- MD15G1445700
- MD02G1094300
- MD10G1229500
- MD16G1216100
- MD06G1189000
- MD02G1191100
- MD15G1063000
- MD06G1118700
- MD04G1042900
- MD03G1157200
- MD11G1153900
- MD17G1235000
- MD13G1212500
- MD12G1200200
- MD03G1002200
- MD10G1263700
- MD05G1285700
- MD12G1200100
- MD03G1234800
- MD09G1234200
- MD12G1094600
- MD10G1175100
- MD11G1108600
- MD17G1198700
- MD10G1208500
- MD03G1237500
- MD17G1234900
- MD09G1149000
- MD07G1121100
- MD00G1098500
- MD03G1116100
- MD05G1228000

Amino acid metabolism > amino acid racemization (7):
MD06G1079200 MD03G1267600 MD03G1267500 MD11G1288200 MD11G1288400 MD11G1288500 MD11G1288000
